Oxidoreductases: acting on a sulfur group of donors (EC 1.8) in the metabolic network seed_Seed269797_3 of Methanosarcina barkeri MS

- Dihydrolipoamide:NAD+ oxidoreductase (rxn01241): (R)-lipoamide + NADH + H(+) <=> (R)-dihydrolipoamide + NAD(+) [cytoplasm]. Genes: peg.3565. EC 1.8.1.4
- glutathione:NADP+ oxidoreductase (rxn00086): NADP(+) + 2 glutathione <=> NADPH + H(+) + glutathione disulfide [cytoplasm]. Genes: peg.746 or peg.2565. EC 1.8.1.7
- Coenzyme B:coenzyme M:methanophenazine oxidoreductase (rxn03126): coenzyme M-coenzyme B heterodisulfide + dihydromethanophenazine => methanophenazine + coenzyme M + coenzyme B [cytoplasm]. Genes: (peg.3129 and peg.3130 and peg.3131) or peg.3182 or (peg.854 and peg.855). EC 1.8.98.1
- dihydrolipoylprotein:NAD+ oxidoreductase (rxn06493): NADH + Lipoylprotein => NAD(+) + Dihydrolipolprotein [cytoplasm]. Genes: peg.3565. EC 1.8.1.4
- NADPH:oxidized-thioredoxin oxidoreductase (rxn05289): NADP(+) + Thioredoxin <=> NADPH + trdox [cytoplasm]. Genes: peg.2299. EC 1.8.1.9
- L-methionine:oxidized-thioredoxin S-oxidoreductase (rxn06077): L-methionine S-oxide + Thioredoxin <=> trdox + L-methionine + H2O [cytoplasm]. Genes: peg.1663. EC 1.8.4.13, 1.8.4.14
